N-acetylneuraminate degradation in Microbacterium trichothecenolyticum

Class: Amino-sugar metabolism. Proteins placed by automatic annotation (unreviewed entries).

Sub-pathway: D-fructose 6-phosphate from N-acetylneuraminate
Step 5 of 5: glucosamine-6-phosphate deaminase (EC 3.5.99.6). Genes: nagB (RS82_03015, A0A0M2HAA1)
  alpha-D-glucosamine 6-phosphate + H2O = beta-D-fructose 6-phosphate + NH4(+) [RHEA:12172]
